Terpenoid backbone biosynthesis - Pectobacterium odoriferum
KEGG pathway pcv00900
Organism: Pectobacterium odoriferum (Prokaryotes > Bacteria > Enterobacteria > Pectobacterium)
Genes are placed on KEGG's reference pathway by orthology. The organism may not use every step.
Class: Metabolism > Metabolism of terpenoids and polyketides

Terpenoids, also known as isoprenoids, are a large class of natural products consisting of isoprene (C5) units. There are two biosynthetic pathways, the mevalonate pathway and the non-mevalonate pathway or the MEP/DOXP pathway, for the terpenoid building blocks: isopentenyl diphosphate (IPP) and dimethylallyl diphosphate (DMAPP). The action of prenyltransferases then generates higher-order building blocks: geranyl diphosphate (GPP), farsenyl diphosphate (FPP), and geranylgeranyl diphosphate (GGPP), which are the precursors of monoterpenoids (C10), sesquiterpenoids (C15), and diterpenoids (C20), respectively. Condensation of these building blocks gives rise to the precursors of sterols (C30) and carotenoids (C40). The MEP/DOXP pathway is absent in higher animals and fungi, but in green plants the MEP/DOXP and mevalonate pathways co-exist in separate cellular compartments. The MEP/DOXP pathway, operating in the plastids, is responsible for the formation of essential oil monoterpenes and linalyl acetate, some sesquiterpenes, diterpenes, and carotenoids and phytol. The mevalonate pathway, operating in the cytosol, gives rise to triterpenes, sterols, and most sesquiterpenes.

[C5 isoprenoid biosynthesis, non-mevalonate pathway (module M00096, partly present)]
1) D-Glyceraldehyde 3-phosphate + Pyruvate <=> 1-Deoxy-D-xylulose 5-phosphate. Pyruvate + D-Glyceraldehyde 3-phosphate <=> 1-Deoxy-D-xylulose 5-phosphate + CO2 (R05636, EC 2.2.1.7). Catalysed by 1-deoxy-D-xylulose-5-phosphate synthase: BCS7_05390.
2) 1-Deoxy-D-xylulose 5-phosphate => 2-C-Methyl-D-erythritol 4-phosphate. 2-C-Methyl-D-erythritol 4-phosphate + NADP+ <=> 1-Deoxy-D-xylulose 5-phosphate + NADPH + H+ (R05688, EC 1.1.1.267). Catalysed by 1-deoxy-D-xylulose-5-phosphate reductoisomerase: BCS7_05020.
3) 2-C-Methyl-D-erythritol 4-phosphate => 4-(Cytidine 5'-diphospho)-2-C-methyl-D-erythritol. 2-C-Methyl-D-erythritol 4-phosphate + CTP <=> 4-(Cytidine 5'-diphospho)-2-C-methyl-D-erythritol + Diphosphate (R05633, EC 2.7.7.60). Catalysed by 2-C-methyl-D-erythritol 4-phosphate cytidylyltransferase: BCS7_16920.
4) 4-(Cytidine 5'-diphospho)-2-C-methyl-D-erythritol => 2-Phospho-4-(cytidine 5'-diphospho)-2-C-methyl-D-erythritol. 4-(Cytidine 5'-diphospho)-2-C-methyl-D-erythritol + ATP <=> 2-Phospho-4-(cytidine 5'-diphospho)-2-C-methyl-D-erythritol + ADP (R05634, EC 2.7.1.148). Catalysed by 4-diphosphocytidyl-2-C-methyl-D-erythritol kinase: BCS7_10805.
5) 2-Phospho-4-(cytidine 5'-diphospho)-2-C-methyl-D-erythritol => 2-C-Methyl-D-erythritol 2,4-cyclodiphosphate. 2-Phospho-4-(cytidine 5'-diphospho)-2-C-methyl-D-erythritol <=> 2-C-Methyl-D-erythritol 2,4-cyclodiphosphate + CMP (R05637, EC 4.6.1.12). Catalysed by 2-C-methyl-D-erythritol 2,4-cyclodiphosphate synthase: ispF (BCS7_16915).
6) 2-C-Methyl-D-erythritol 2,4-cyclodiphosphate => 1-Hydroxy-2-methyl-2-butenyl 4-diphosphate. 2-C-Methyl-D-erythritol 2,4-cyclodiphosphate + 2 Reduced ferredoxin <=> 1-Hydroxy-2-methyl-2-butenyl 4-diphosphate + H2O + 2 Oxidized ferredoxin (R08689, EC 1.17.7.1). Catalysed by (E)-4-hydroxy-3-methylbut-2-enyl-diphosphate synthase: BCS7_15275. Alternatively: 1-Hydroxy-2-methyl-2-butenyl 4-diphosphate + H2O + Oxidized flavodoxin <=> 2-C-Methyl-D-erythritol 2,4-cyclodiphosphate + Reduced flavodoxin (R10859, EC 1.17.7.3). Catalysed by (E)-4-hydroxy-3-methylbut-2-enyl-diphosphate synthase: BCS7_15275.
7) 1-Hydroxy-2-methyl-2-butenyl 4-diphosphate => Isopentenyl diphosphate. 1-Hydroxy-2-methyl-2-butenyl 4-diphosphate + 2 Reduced ferredoxin + 2 H+ <=> Isopentenyl diphosphate + 2 Oxidized ferredoxin + H2O (R05884, EC 1.17.7.4). Catalysed by 4-hydroxy-3-methylbut-2-en-1-yl diphosphate reductase: ispH (BCS7_18270).
8) Isopentenyl diphosphate <=> Dimethylallyl diphosphate. Reaction R01123. No gene is listed for this step.

[C10-C20 isoprenoid biosynthesis, bacteria (module M00364, partly present)]
1) Dimethylallyl diphosphate + Isopentenyl diphosphate => Geranyl diphosphate. Dimethylallyl diphosphate + Isopentenyl diphosphate <=> Diphosphate + Geranyl diphosphate (R01658, EC 2.5.1.1). Catalysed by farnesyl diphosphate synthase: BCS7_05395.
2) Geranyl diphosphate + Isopentenyl diphosphate => trans,trans-Farnesyl diphosphate. Geranyl diphosphate + Isopentenyl diphosphate <=> Diphosphate + trans,trans-Farnesyl diphosphate (R02003, EC 2.5.1.10). Catalysed by farnesyl diphosphate synthase: BCS7_05395.
3) trans,trans-Farnesyl diphosphate + Isopentenyl diphosphate => Geranylgeranyl diphosphate. Reaction R02061. No gene is listed for this step.

[Further reactions]
  trans-Anhydromevalonate 5-phosphate => Isopentenyl phosphate. trans-Anhydromevalonate 5-phosphate <=> Isopentenyl phosphate + CO2 (R12895, EC 4.1.1.126). Catalysed by flavin prenyltransferase: BCS7_14255.
  1-Hydroxy-2-methyl-2-butenyl 4-diphosphate => Dimethylallyl diphosphate. Dimethylallyl diphosphate + 2 Oxidized ferredoxin + H2O <=> 1-Hydroxy-2-methyl-2-butenyl 4-diphosphate + 2 Reduced ferredoxin + 2 H+ (R08210, EC 1.17.7.4). Catalysed by 4-hydroxy-3-methylbut-2-en-1-yl diphosphate reductase: ispH.
  trans,trans-Farnesyl diphosphate => di-trans,poly-cis-Undecaprenyl diphosphate. trans,trans-Farnesyl diphosphate + 8 Isopentenyl diphosphate <=> di-trans,poly-cis-Undecaprenyl diphosphate + 8 Diphosphate (R06447, EC 2.5.1.31). Catalysed by undecaprenyl diphosphate synthase: BCS7_05025.
  trans,trans-Farnesyl diphosphate => all-trans-Octaprenyl diphosphate. trans,trans-Farnesyl diphosphate + 5 Isopentenyl diphosphate <=> all-trans-Octaprenyl diphosphate + 5 Diphosphate (R09248, EC 2.5.1.90). Catalysed by octaprenyl-diphosphate synthase: BCS7_02850.

[Compounds on the reference map, across all species]
Pyruvate; Acetyl-CoA; D-Glyceraldehyde 3-phosphate; Isopentenyl diphosphate; Dimethylallyl diphosphate; Acetoacetyl-CoA; Geranyl diphosphate; Geranylgeranyl diphosphate; (S)-3-Hydroxy-3-methylglutaryl-CoA; (R)-Mevalonate; trans,trans-Farnesyl diphosphate; (R)-5-Phosphomevalonate; (2E,6E)-Farnesol; (R)-5-Diphosphomevalonate; all-trans-Hexaprenyl diphosphate; cis-1,4-Polyisoprene; 2-trans,6-trans-Farnesal; all-trans-Nonaprenyl diphosphate; all-trans-Octaprenyl diphosphate; all-trans-Heptaprenyl diphosphate; Protein C-terminal S-farnesyl-L-cysteine; di-trans,poly-cis-Undecaprenyl diphosphate; Protein C-terminal S-farnesyl-L-cysteine methyl ester; Phytyl diphosphate; ditrans,polycis-Polyprenyl diphosphate; Polyprenol; 2-C-Methyl-D-erythritol 4-phosphate; 4-(Cytidine 5'-diphospho)-2-C-methyl-D-erythritol; 2-Phospho-4-(cytidine 5'-diphospho)-2-C-methyl-D-erythritol; 1-Deoxy-D-xylulose 5-phosphate; 2-C-Methyl-D-erythritol 2,4-cyclodiphosphate; 1-Hydroxy-2-methyl-2-butenyl 4-diphosphate; Isoprene; 2-cis,6-trans-Farnesyl diphosphate; all-trans-Decaprenyl diphosphate; trans,octacis-Decaprenyl diphosphate; Farnesylcysteine; 2-cis,6-cis-Farnesyl diphosphate; tritrans,heptacis-Undecaprenyl diphosphate; trans,polycis-Polyprenyl diphosphate; S-Farnesyl protein; trans,trans-Farnesyl phosphate; Isopentenyl phosphate; (R)-Mevalonate 3-phosphate; (R)-Mevalonate 3,5-bisphosphate; trans-Anhydromevalonate 5-phosphate

[Related pathways]
  Glycolysis / Gluconeogenesis; Ubiquinone and other terpenoid-quinone biosynthesis; Cysteine and methionine metabolism
